Organism: Lapidilactobacillus concavus DSM 17758. Proteins placed by automatic annotation (unreviewed entries).

Sub-pathway: XMP from IMP
Step 1 of 1: IMP dehydrogenase (EC 1.1.1.205). Genes: guaB (FC15_GL001415, A0A0R1VY06)
  IMP + NAD(+) + H2O = XMP + NADH + H(+) [RHEA:11708]

Pathway: XMP biosynthesis via de novo pathway (purine metabolism) in Lapidilactobacillus concavus DSM 17758.
